RNA processing > organelle machinery > post-transcriptional gene expression regulation > plastidial mRNA processing factor (DG1)
Phyllostachys edulis, MapMan bin assignment (PLAZA 5.0)

Identifier: 16.11.5.11
Parent bin: RNA processing > organelle machinery > post-transcriptional gene expression regulation

Genes assigned to this bin (1):
- PH02Gene20619
